Transport in Caviibacter abscessus CCUG 39713
Subsystem of EMBL GEMs Caviibacter abscessus CCUG 39713, a genome-scale metabolic model of Caviibacter abscessus CCUG 39713. It holds 58 reactions and 50 genes.
The model file names no subsystems; reactions are grouped by the subsystem or pathway that their identifiers have in BiGG, VMH, KEGG or MetaCyc, so a group may be only a fragment of its pathway.

- H+ [extracellular space] + 2 Hydroxymethyl phenol [extracellular space] ⇌ H+ [cytosol] + 2 Hydroxymethyl phenol [cytosol]. 2  hydroxymethyl phenol transport inout via proton symport, no gene assigned.
- 5-Methylthio-D-ribose [extracellular space] + H+ [extracellular space] ⇌ 5-Methylthio-D-ribose [cytosol] + H+ [cytosol]. 5 Methylthio D ribose transport inout via proton symport, no gene assigned.
- Phosphoenolpyruvate [cytosol] + N-Acetyl-D-glucosamine [extracellular space] → N-Acetyl-D-glucosamine 6-phosphate [cytosol] + Pyruvate [cytosol]. N-Acetyl-D-glucosamine transport via PEP:Pyr PTS, encoded by WP_068267398.1 or (WP_068268588.1 and WP_068268650.1 and WP_068268731.1) or (WP_068268149.1 and WP_068268588.1 and WP_068268650.1 and WP_068268731.1).
- Adenosine [extracellular space] + H+ [extracellular space] → Adenosine [cytosol] + H+ [cytosol]. Adenosine transport in via proton symport, no gene assigned.
- ATP [cytosol] + H2O [cytosol] + L-Arabinose [extracellular space] → ADP [cytosol] + L-Arabinose [cytosol] + H+ [cytosol] + Phosphate [cytosol]. L-arabinose transport via ABC system (EC 3.6.3.17), encoded by WP_068268695.1.
- L-Arabinose [extracellular space] + H+ [extracellular space] ⇌ L-Arabinose [cytosol] + H+ [cytosol]. L-arabinose transport via proton symport, encoded by WP_068268962.1.
- ATP [cytosol] + Calcium [cytosol] + H2O [cytosol] → ADP [cytosol] + H+ [cytosol] + Phosphate [cytosol] + Calcium [extracellular space]. Calcium efflux  via ABC system (EC 3.6.3, 3.6.3.8), encoded by WP_068268671.1.
- ATP [cytosol] + Cadmium [cytosol] + H2O [cytosol] → ADP [cytosol] + H+ [cytosol] + Phosphate [cytosol] + Cadmium [extracellular space]. Cadmium transport out via ABC system (EC 3.6.3.46), encoded by WP_082680451.1.
- Phosphoenolpyruvate [cytosol] + Cellobiose [extracellular space] → Pyruvate [periplasm] + 6pgg c [cytosol]. Cellobiose transport via PEP:Pyr PTS, encoded by WP_068268468.1.
- H+ [extracellular space] + L-Citrulline [extracellular space] ⇌ L-Citrulline [cytosol] + H+ [cytosol]. Citrulline reversible transport via proton symport, no gene assigned.
- ATP [cytosol] + H2O [cytosol] + Co2+ [extracellular space] → ADP [cytosol] + Co2+ [cytosol] + H+ [cytosol] + Phosphate [cytosol]. Cobalt transport via ABC system, encoded by WP_068269129.1 and WP_068269133.1.
- Coenzyme A [extracellular space] ⇌ Coenzyme A [cytosol]. COAt, no gene assigned.
- Cytosine [extracellular space] + H+ [extracellular space] → Cytosine [cytosol] + H+ [cytosol]. Cytosine transport in via proton symport, no gene assigned.
- ATP [cytosol] + Cu2+ [cytosol] + H2O [cytosol] → ADP [cytosol] + H+ [cytosol] + Phosphate [cytosol] + Cu2+ [extracellular space]. Copper export via ATPase (EC 3.6.3.4), encoded by WP_068269103.1.
- Dodecanoate (n-C12:0) [periplasm] + H+ [periplasm] → Dodecanoate (n-C12:0) [cytosol] + H+ [cytosol]. Dodecanoate transport via proton symport, no gene assigned.
- ATP [cytosol] + H2O [cytosol] + Cys-Gly [extracellular space] → ADP [cytosol] + Cys-Gly [cytosol] + H+ [cytosol] + Phosphate [cytosol]. Dipeptide transport via ABC system  cgly, encoded by WP_068268483.1 and WP_068268484.1 and WP_068268485.1 and WP_082680444.1.
- ATP [cytosol] + H2O [cytosol] + Fe2+ [extracellular space] → ADP [cytosol] + Fe2+ [cytosol] + H+ [cytosol] + Phosphate [cytosol]. Iron (II) transport via ABC system, encoded by WP_068268714.1.
- H+ [extracellular space] + Folate [extracellular space] ⇌ H+ [cytosol] + Folate [cytosol]. Folate transport via proton simport, no gene assigned.
- Formate [extracellular space] + H+ [extracellular space] → Formate [cytosol] + H+ [cytosol]. Formate transport in via proton symport, encoded by WP_068268490.1.
- Phosphoenolpyruvate [cytosol] + D-Fructose [extracellular space] → D-Fructose 1-phosphate [cytosol] + Pyruvate [cytosol]. D-fructose transport via PEP:Pyr PTS, encoded by WP_068268102.1 or (WP_068268102.1 and WP_068268588.1 and WP_068268650.1).
- ATP [cytosol] + H2O [cytosol] + D-Galactose [extracellular space] → ADP [cytosol] + D-Galactose [cytosol] + H+ [cytosol] + Phosphate [cytosol]. D-galactose transport via ABC system (EC 3.6.3.17), encoded by WP_068268174.1 and WP_068268178.1 and WP_068268182.1.
- Phosphoenolpyruvate [cytosol] + D-Glucose [extracellular space] → D-Glucose 6-phosphate [cytosol] + Pyruvate [cytosol]. D-glucose transport via PEP:Pyr PTS, encoded by (WP_068268731.1 and WP_068269149.1) or (WP_068268147.1 and WP_068268731.1 and WP_068269149.1) or (WP_068268588.1 and WP_068268650.1 and WP_068269149.1) or (WP_068268149.1 and WP_068268588.1 and WP_068268650.1 and WP_068268731.1).
- ATP [cytosol] + H2O [cytosol] + L-Glutamate [extracellular space] → ADP [cytosol] + L-Glutamate [cytosol] + H+ [cytosol] + Phosphate [cytosol]. L-glutamate transport via ABC system (EC 3.6.3.21), encoded by WP_068269155.1 and WP_068269158.1.
- L-Glutamate [extracellular space] + H+ [extracellular space] ⇌ L-Glutamate [cytosol] + H+ [cytosol]. L glutamate transport via proton symport  reversible, encoded by WP_068268697.1 or WP_068268915.1.
- L-Glutamate [extracellular space] + Sodium [extracellular space] → L-Glutamate [cytosol] + Sodium [cytosol]. Na+/glutamate symport, encoded by WP_068268697.1 or WP_068268915.1.
- H+ [periplasm] + Hexadecanoate (n-C16:0) [periplasm] → H+ [cytosol] + Hexadecanoate (n-C16:0) [cytosol]. Hexadecanoate transport via proton symport, no gene assigned.
- H+ [extracellular space] + L-Histidine [extracellular space] ⇌ H+ [cytosol] + L-Histidine [cytosol]. L histidine reversible transport via proton symport, no gene assigned.
- H+ [extracellular space] + Hydroquinone [extracellular space] ⇌ H+ [cytosol] + Hydroquinone [cytosol]. Hydroquinone transport inout via proton symport, no gene assigned.
- H+ [extracellular space] + L-Isoleucine [extracellular space] ⇌ H+ [cytosol] + L-Isoleucine [cytosol]. L isoleucine reversible transport via proton symport, encoded by WP_068268916.1.
- Phosphoenolpyruvate [cytosol] + Lactose [extracellular space] → Pyruvate [cytosol] + Lactose-6-phosphate [cytosol]. Lactose transport via PEP:Pyr PTS, no gene assigned.
- H+ [extracellular space] + L-Leucine [extracellular space] ⇌ H+ [cytosol] + L-Leucine [cytosol]. L leucine reversible transport via proton symport, encoded by WP_068268916.1.
- ATP [cytosol] + H2O [cytosol] + Maltose [extracellular space] → ADP [cytosol] + H+ [cytosol] + Maltose [cytosol] + Phosphate [cytosol]. Maltose transport via ABC system (EC 3.6.3.19), encoded by WP_068268531.1 and WP_068268532.1 and WP_068268694.1.
- ATP [cytosol] + H2O [cytosol] + Maltotriose [extracellular space] → ADP [cytosol] + H+ [cytosol] + Maltotriose [cytosol] + Phosphate [cytosol]. Maltotriose transport via ABC system (EC 3.6.3), no gene assigned.
- Phosphoenolpyruvate [cytosol] + D-Mannose [extracellular space] → D-Mannose 6-phosphate [cytosol] + Pyruvate [cytosol]. D-mannose transport via PEP:Pyr PTS, encoded by WP_068268406.1 and WP_068268588.1 and WP_068268650.1.
- ATP [cytosol] + H2O [cytosol] + L-Methionine [extracellular space] → ADP [cytosol] + H+ [cytosol] + L-Methionine [cytosol] + Phosphate [cytosol]. L-methionine transport via ABC system, encoded by WP_068267937.1 and WP_068267938.1 and WP_068267939.1.
- ATP [cytosol] + H2O [cytosol] + L methionine R oxide [extracellular space] → ADP [cytosol] + H+ [cytosol] + Phosphate [cytosol] + L methionine R oxide [cytosol]. L methionine R oxide transport via ABC system, encoded by WP_068267937.1 and WP_068267938.1 and WP_068267939.1.
- Magnesium [extracellular space] → Magnesium [cytosol]. Magnesium transport in/out via permease (no H+), encoded by WP_068268761.1.
- ATP [cytosol] + H2O [cytosol] + Mn2+ [extracellular space] → ADP [cytosol] + H+ [cytosol] + Mn2+ [cytosol] + Phosphate [cytosol]. Manganese transport via ABC system (EC 3.6.3.35), encoded by WP_082680416.1 or (WP_068268248.1 and WP_068268379.1 and WP_082680443.1).
- ATP [cytosol] + H2O [cytosol] + Nickel [extracellular space] → ADP [cytosol] + H+ [cytosol] + Nickel [cytosol] + Phosphate [cytosol]. Nickel transport via ABC system (EC 3.6.3.24), no gene assigned.
- H+ [periplasm] + Octadecanoate (n-C18:0) [periplasm] → H+ [cytosol] + Octadecanoate (n-C18:0) [cytosol]. Octadecanoate transport via proton symport, no gene assigned.
- H+ [periplasm] + Octadecenoate (n-C18:1) [periplasm] → H+ [cytosol] + Octadecenoate (n-C18:1) [cytosol]. Octadecenoate transport via proton symport, no gene assigned.
- H+ [extracellular space] + L-Phenylalanine [extracellular space] ⇌ H+ [cytosol] + L-Phenylalanine [cytosol]. L phenylalanine reversible transport via proton symport, no gene assigned.
- 3 Sodium [extracellular space] + Phosphate [extracellular space] → 3 Sodium [cytosol] + Phosphate [cytosol]. Phosphate transport in/out via three Na+ symporter, encoded by WP_068268262.1.
- ATP [cytosol] + H2O [cytosol] + Putrescine [extracellular space] → ADP [cytosol] + H+ [cytosol] + Phosphate [cytosol] + Putrescine [cytosol]. Putrescine transport via ABC system (EC 3.6.3.31), encoded by WP_068267941.1 and WP_068268702.1 and WP_068268703.1 and WP_082680464.1.
- H+ [extracellular space] + Raffinose [extracellular space] → H+ [cytosol] + Raffinose [cytosol]. Raffinose transport in via proton symport, no gene assigned.
- H+ [extracellular space] + Riboflavin [extracellular space] → H+ [cytosol] + Riboflavin [cytosol]. Riboflavin transport in via proton symport, no gene assigned.
- H+ [extracellular space] + Sulfate [extracellular space] → H+ [cytosol] + Sulfate [cytosol]. Sulfate transport in via proton symport, no gene assigned.
- ATP [cytosol] + H2O [cytosol] + Spermidine [extracellular space] → ADP [cytosol] + H+ [cytosol] + Phosphate [cytosol] + Spermidine [cytosol]. Spermidine transport via ABC system (EC 3.6.3.31), encoded by WP_068267941.1 and WP_068268702.1 and WP_068268703.1 and WP_082680464.1.
- Sulfur [extracellular space] ⇌ Sulfur [cytosol]. Sulfur diffusion, spontaneous (no gene).
- Phosphoenolpyruvate [cytosol] + Sucrose [extracellular space] → Pyruvate [cytosol] + Sucrose 6-phosphate [cytosol]. Sucrose transport via PEP:Pyr PTS, encoded by (WP_068268528.1 and WP_068268588.1 and WP_068268650.1) or (WP_068267399.1 and WP_068268588.1 and WP_068268650.1 and WP_068268731.1).
- H+ [extracellular space] + L-Threonine [extracellular space] ⇌ H+ [cytosol] + L-Threonine [cytosol]. L threonine reversible transport via proton symport, no gene assigned.
- Phosphoenolpyruvate [cytosol] + Trehalose [extracellular space] → Pyruvate [cytosol] + Alpha,alpha'-Trehalose 6-phosphate [cytosol]. Trehalose transport via PEP:Pyr PTS (EC 2.7.1.69), encoded by WP_068267399.1.
- H+ [extracellular space] + L-Tryptophan [extracellular space] ⇌ H+ [cytosol] + L-Tryptophan [cytosol]. L tryptophan reversible transport via proton symport, no gene assigned.
- H+ [periplasm] + Tetradecanoate (n-C14:0) [periplasm] → H+ [cytosol] + Tetradecanoate (n-C14:0) [cytosol]. Tetradecanoate transport via proton symport, no gene assigned.
- H+ [extracellular space] + L-Tyrosine [extracellular space] ⇌ H+ [cytosol] + L-Tyrosine [cytosol]. L tyrosine reversible transport via proton symport, no gene assigned.
- H+ [extracellular space] + Uracil [extracellular space] → H+ [cytosol] + Uracil [cytosol]. Uracil transport in via proton symport, encoded by WP_068268365.1.
- H+ [extracellular space] + L-Valine [extracellular space] ⇌ H+ [cytosol] + L-Valine [cytosol]. L valine reversible transport via proton symport, encoded by WP_068268916.1.
- ATP [cytosol] + H2O [cytosol] + Zinc [extracellular space] → ADP [cytosol] + H+ [cytosol] + Phosphate [cytosol] + Zinc [cytosol]. Zinc transport via ABC system (EC 3.6.3.5), encoded by WP_082680416.1 or (WP_068268248.1 and WP_068268379.1 and WP_082680443.1).

Genes: WP_068267398.1, WP_068268588.1, WP_068268650.1, WP_068268731.1, WP_068268149.1, WP_068268695.1, WP_068268962.1, WP_068268671.1, WP_082680451.1, WP_068268468.1, WP_068269129.1, WP_068269133.1, WP_068269103.1, WP_068268483.1, WP_068268484.1, WP_068268485.1, WP_082680444.1, WP_068268714.1, WP_068268490.1, WP_068268102.1, WP_068268174.1, WP_068268178.1, WP_068268182.1, WP_068269149.1, WP_068268147.1, WP_068269155.1, WP_068269158.1, WP_068268697.1, WP_068268915.1, WP_068268916.1, WP_068268531.1, WP_068268532.1, WP_068268694.1, WP_068268406.1, WP_068267937.1, WP_068267938.1, WP_068267939.1, WP_068268761.1, WP_082680416.1, WP_068268248.1, WP_068268379.1, WP_082680443.1, WP_068268262.1, WP_068267941.1, WP_068268702.1, WP_068268703.1, WP_082680464.1, WP_068268528.1, WP_068267399.1, WP_068268365.1